EMBL GEMs Nitrospirillum amazonense CBAmc CBAmC: Membrane bioenergetics
Organism: Nitrospirillum amazonense CBAmc CBAmC
3 reactions and 2 genes.
The model file names no subsystems; reactions are grouped by the subsystem or pathway that their identifiers have in BiGG, VMH, KEGG or MetaCyc, so a group may be only a fragment of its pathway.

1. FMN reductase  NADPH dependent (FMNRy)
   FMN + H+ + Nicotinamide adenine dinucleotide phosphate - reduced → Nicotinamide adenine dinucleotide phosphate + Flavin mononucleotide reduced  (cytosol)
   Genes: WP_088873404.1

2. NADH dehydrogenase  Menaquinone 7  no proton (NADH4)
   H+ + Nicotinamide adenine dinucleotide - reduced + Menaquinone 7 → Nicotinamide adenine dinucleotide + Menaquinol 7  (cytosol)
   Genes: WP_088874502.1

3. Nitrate reductase (NTR3B)
   2 H+ [cytosol] + Nitrate [cytosol] + Menaquinol 7 [cytosol] → H2O [cytosol] + Nitrite [cytosol] + 2 H+ [extracellular space] + Menaquinone 7 [cytosol]

Genes: WP_088873404.1, WP_088874502.1